Planktothrix_mougeotii_NIVA-CYA_405_net_KBase_model (jackmeersman/ComputationalBiologyResearch): Reactions with no subsystem (part 1 of 3)
Organism: Planktothrix mougeotii
340 reactions and 320 genes.

- NADPH + H+ + Ubiquinone-8 -> NADP + Ubiquinol-8 in the cytosol_0. quinone reductase (EC 1.6.5.2, 1.6.99.6), encoded by (kb|g.215939.CDS.4382 or kb|g.215939.CDS.4400) and (kb|g.215939.CDS.4007) and (kb|g.215939.CDS.3990) and (kb|g.215939.CDS.775) and (kb|g.215939.CDS.4184) and (kb|g.215939.CDS.4040).
- S-Adenosyl-L-methionine + S + Dethiobiotin -> L-Methionine + H+ + BIOT + 5'-Deoxyadenosine in the cytosol_0. Biotin synthase (EC 2.8.1.6), encoded by kb|g.215939.CDS.424.
- H2O + Gly-Met <-> Glycine + L-Methionine in the cytosol_0. aminopeptidase (EC 3.4.13.18), encoded by ((kb|g.215939.CDS.3667 or kb|g.215939.CDS.2261)) or ((kb|g.215939.CDS.4083)).
- H2O + gly-asp-L <-> Glycine + L-Aspartate in the cytosol_0. aminopeptidase (EC 3.4.13.18), encoded by ((kb|g.215939.CDS.2261 or kb|g.215939.CDS.3667)) or ((kb|g.215939.CDS.4083)).
- H2O + Gly-Phe <-> Glycine + L-Phenylalanine in the cytosol_0. Gly-Phe aminopeptidase (EC 3.4.11.2), encoded by ((kb|g.215939.CDS.2261 or kb|g.215939.CDS.3667)) or ((kb|g.215939.CDS.4083)).
- H2O + L-alanylglycine <-> Glycine + L-Alanine in the cytosol_0. aminopeptidase (EC 3.4.13.18), encoded by ((kb|g.215939.CDS.3667 or kb|g.215939.CDS.2261)) or ((kb|g.215939.CDS.4083)).
- H2O + Gly-Tyr <-> Glycine + L-Tyrosine in the cytosol_0. Gly-Try aminopeptidase (EC 3.4.11.2), encoded by ((kb|g.215939.CDS.3667 or kb|g.215939.CDS.2261)) or ((kb|g.215939.CDS.4083)).
- H2O + Gly-Gln <-> Glycine + L-Glutamine in the cytosol_0. aminopeptidase (EC 3.4.13.18), encoded by ((kb|g.215939.CDS.2261 or kb|g.215939.CDS.3667)) or ((kb|g.215939.CDS.4083)).
- H2O + Gly-Cys <-> Glycine + L-Cysteine in the cytosol_0. Gly-Cys aminopeptidase (EC 3.4.11.2), encoded by ((kb|g.215939.CDS.2261 or kb|g.215939.CDS.3667)) or ((kb|g.215939.CDS.4083)).
- H2O + gly-glu-L <-> L-Glutamate + Glycine in the cytosol_0. methionyl aminopeptidase, encoded by ((kb|g.215939.CDS.2261 or kb|g.215939.CDS.3667)) or ((kb|g.215939.CDS.4083)).
- ATP + L-Glutamate + 10-Formyltetrahydrofolate -> ADP + Phosphate + H+ + 10-Formyl-THF-L-glutamate in the cytosol_0. 10-Formyltetrahydrofolate:L-glutamate ligase (ADP-forming) (EC 6.3.2.12, 6.3.2.17), encoded by (kb|g.215939.CDS.4489) and (kb|g.215939.CDS.4489).
- H2O + ala-L-glu-L <-> L-Glutamate + L-Alanine in the cytosol_0. methionyl aminopeptidase, encoded by ((kb|g.215939.CDS.3667 or kb|g.215939.CDS.2261)) or ((kb|g.215939.CDS.4083)).
- 2-Oxoglutarate + 4-Hydroxy-L-glutamate <-> L-Glutamate + 4-Hydroxy-2-oxoglutarate in the cytosol_0. 4-Hydroxy-L-glutamate:2-oxoglutarate aminotransferase (EC 2.6.1.23), encoded by kb|g.215939.CDS.1460 or kb|g.215939.CDS.718 or kb|g.215939.CDS.4203 or kb|g.215939.CDS.2032 or kb|g.215939.CDS.5054.
- L-Glutamate + H+ + L-3-Cyanoalanine -> H2O + CO2 + gamma-Glutamyl-3-aminopropiononitrile in the cytosol_0. gamma glutamyltranspeptidase family protein (EC 2.3.2.2), encoded by kb|g.215939.CDS.1993.
- H2O + 2 ATP + 2 L-Glutamine + Hydrogenobyrinate <-> 2 ADP + PPi + 2 L-Glutamate + H+ + Hydrogenobyrinate diamide in the cytosol_0. Hydrogenobyrinate  <=> Hydrogenobyrinate a,c diamide, encoded by kb|g.215939.CDS.688.
- ATP + L-Glutamate + H+ <-> ADP + L-Glutamyl 1-phosphate in the cytosol_0. ATP:L-glutamate 1-phosphotransferase (EC 2.7.2.13), encoded by kb|g.215939.CDS.1842.
- 0.352233 L-Valine + 0.120677 L-Tyrosine + 0.00309647 Tetrahydrofolate + 0.200831 L-Aspartate + 35.5403 H2O + 0.184355 L-Proline + 0.0841036 CTP + 0.135407 GTP + 0.246697 L-Arginine + 0.200831 L-Asparagine + 0.010648 phosphatidylethanolamine dioctadecanoyl + 0.00309647 Sulfate + 0.00309647 Zn2+ + 0.50987 Glycine + 0.179456 L-Serine + 0.0126472 dGTP + 0.00309647 Fe2+ + 0.00309647 NAD + 0.00309647 Menaquinone 8 + 0.00309647 Mn2+ + 0.00309647 Spermidine + 0.154519 L-Phenylalanine + DNA replication + 0.211073 L-Threonine + 0.00309647 TPP + 0.0193976 dATP + 0.00309647 S-Adenosyl-L-methionine + 0.219088 L-Glutamine + 0.00309647 Riboflavin + 0.00309647 5-Methyltetrahydrofolate + 0.00309647 Cl- + 0.010648 Isoheptadecanoylcardiolipin (B. subtilis) + RNA transcription + 0.0792636 L-Histidine + 0.127801 L-Methionine + 0.010648 Diisoheptadecanoylphosphatidylglycerol + 0.00309647 Pyridoxal phosphate + 0.0472019 L-Tryptophan + 0.0193976 TTP + 0.0761465 L-Cysteine + 0.00309647 Heme + 0.375389 L-Leucine + 0.00309647 Mg + 0.010648 Stearoylcardiolipin (B. subtilis) + 0.0126472 dCTP + 0.00309647 Ca2+ + 0.00309647 Siroheme + 0.00309647 K+ + 0.00309647 Co2+ + 0.010648 Dianteisoheptadecanoylphosphatidylethanolamine + 0.0250106 core oligosaccharide lipid A + 0.010648 Diisoheptadecanoylphosphatidylethanolamine + 0.00309647 NADP + 0.00309647 Ubiquinone-8 + 0.00309647 CoA + 0.00309647 fe3 + 0.010648 Anteisoheptadecanoylcardiolipin (B. subtilis) + 0.241799 L-Isoleucine + 0.285438 L-Lysine + 0.00309647 10-Formyltetrahydrofolate + 0.0250106 Bactoprenyl diphosphate + 0.219088 L-Glutamate + 0.00309647 ACP + 0.427934 L-Alanine + 0.00309647 Putrescine + 0.00309647 GSH + 0.00309647 2-Demethylmenaquinone 8 + 40.1102 ATP + Protein biosynthesis + 0.010648 Phosphatidylglycerol dioctadecanoyl + 0.0250106 Peptidoglycan polymer (n subunits) + 0.0908319 UTP + 0.00309647 Calomide + 0.00309647 Cu2+ + 0.00309647 FAD + 0.010648 Dianteisoheptadecanoylphosphatidylglycerol -> 39.9969 Phosphate + 0.0250106 Peptidoglycan polymer (n-1 subunits) + 40 ADP + 0.484608 PPi + 0.00309647 apo-ACP + 40 H+ + Biomass + 0.00309647 Dimethylbenzimidazole + 0.00309647 Cobinamide in the cytosol_0. GramNegativeBiomass auto biomass, no gene assigned.
- Prenol-45n teichoic acid-glucose substituted + Peptidoglycan polymer (n-1 subunits) <-> H+ + Undecaprenylphosphate + glycerol teichoic acid (n=45), linked, glucose substituted in the cytosol_0. Teichoic acid (glucose substituted) export (EC 3.6.3.40), encoded by kb|g.215939.CDS.2068.
- Prenol-45n teichoic acid + Peptidoglycan polymer (n-1 subunits) <-> H+ + Undecaprenylphosphate + glycerol teichoic acid (n=45), linked, unsubstituted in the cytosol_0. Teichoic acid (unsubstituted) export (EC 3.6.3.40), encoded by kb|g.215939.CDS.2068.
- Prenol-45n teichoic acid-alanine substituted + Peptidoglycan polymer (n-1 subunits) <-> H+ + Undecaprenylphosphate + glycerol teichoic acid (n=45), linked, D-ala substituted in the cytosol_0. Teichoic acid (D-alanine substituted) export (EC 3.6.3.40), encoded by kb|g.215939.CDS.2068.
- Undecaprenyl-diphospho-N-acetylmuramoyl--N-acetylglucosamine-L-ala-D-glu-meso-2-6-diaminopimeloyl-D-ala-D-ala + Peptidoglycan polymer (n-1 subunits) <-> Bactoprenyl diphosphate + Peptidoglycan polymer (n subunits) in the cytosol_0. Peptidoglycan subunit synthesis, encoded by kb|g.215939.CDS.3934 or kb|g.215939.CDS.3145 or kb|g.215939.CDS.905 or kb|g.215939.CDS.3858.
- H2O + ala-L-Thr-L <-> L-Alanine + L-Threonine in the cytosol_0. methionyl aminopeptidase, encoded by ((kb|g.215939.CDS.3667 or kb|g.215939.CDS.2261)) or ((kb|g.215939.CDS.4083)).
- H2O + Ala-Gln <-> L-Alanine + L-Glutamine in the cytosol_0. aminopeptidase (EC 3.4.13.18), encoded by ((kb|g.215939.CDS.3667 or kb|g.215939.CDS.2261)) or ((kb|g.215939.CDS.4083)).
- H2O + ala-L-asp-L <-> L-Alanine + L-Aspartate in the cytosol_0. aminopeptidase (EC 3.4.13.18), encoded by ((kb|g.215939.CDS.3667 or kb|g.215939.CDS.2261)) or ((kb|g.215939.CDS.4083)).
- H2O + Ala-His <-> L-Alanine + L-Histidine in the cytosol_0. aminopeptidase (EC 3.4.13.18), encoded by ((kb|g.215939.CDS.2261 or kb|g.215939.CDS.3667)) or ((kb|g.215939.CDS.4083)).
- H2O + H+ + met-L-ala-L <-> L-Alanine + L-Methionine in the cytosol_0. methionyl aminopeptidase, encoded by ((kb|g.215939.CDS.3667 or kb|g.215939.CDS.2261)) or ((kb|g.215939.CDS.4083)).
- H2O + 2 NAD + L-Histidinol <-> 2 NADH + 3 H+ + L-Histidine in the cytosol_0. L-Histidinol:NAD+ oxidoreductase (EC 1.1.1.23), encoded by kb|g.215939.CDS.4624.
- H2O + Gly-Leu <-> Glycine + L-Leucine in the cytosol_0. Gly-Leu aminopeptidase (EC 3.4.11.2), encoded by ((kb|g.215939.CDS.3667 or kb|g.215939.CDS.2261)) or ((kb|g.215939.CDS.4083)).
- H2O + Glycodeoxycholate <-> Glycine + Deoxycholate in the cytosol_0. Glycodeoxycholate amidohydrolase (EC 3.5.1.24), encoded by kb|g.215939.CDS.1204 or kb|g.215939.CDS.3397 or kb|g.215939.CDS.798 or kb|g.215939.CDS.3115.
- H2O + gly-asn-L <-> Glycine + L-Asparagine in the cytosol_0. methionyl aminopeptidase, encoded by ((kb|g.215939.CDS.2261 or kb|g.215939.CDS.3667)) or ((kb|g.215939.CDS.4083)).
- H2O + Taurodeoxycholate <-> Taurine + Deoxycholate in the cytosol_0. Taurodeoxycholate amidohydrolase (EC 3.5.1.24), encoded by kb|g.215939.CDS.3115 or kb|g.215939.CDS.1204 or kb|g.215939.CDS.798 or kb|g.215939.CDS.3397.
- O2 + Taurine + FMNH2 -> H2O + FMN + H+ + Sulfite + Aminoacetaldehyde in the cytosol_0. FMN-dependent monooxygenase (taurine) (EC 1.14.14.5), encoded by kb|g.215939.CDS.4793.
- 3 H2O + H2S + 3 Oxidizedferredoxin <-> 6 H+ + Sulfite + 3 Reducedferredoxin in the cytosol_0. sulphite reductase (EC 1.8.7.1), encoded by kb|g.215939.CDS.2223.
- CO2 + Acetyl-CoA + H+ + Reducedferredoxin <-> CoA + Pyruvate + Oxidizedferredoxin in the cytosol_0. pyruvate ferredoxin oxidoreductase (EC 1.2.7.1), encoded by kb|g.215939.CDS.3255.
- H2O + FAD + H+ + D-Alanine <-> NH3 + Pyruvate + FADH2 in the cytosol_0. D-Amino acid dehydrogenase (EC 1.4.99.1), encoded by kb|g.215939.CDS.1586.
- TPP + ALCTT <-> Pyruvate + 2-Hydroxyethyl-ThPP in the cytosol_0. 2-Acetolactate pyruvate-lyase (carboxylating) (EC 2.2.1.6), encoded by (kb|g.215939.CDS.159) and (kb|g.215939.CDS.1081).
- Pyruvate + D-Arabinose -> KDO in the cytosol_0. 3 deoxy D manno octulosonate D arabinose lyase pyruvate forming (EC 4.1.2.23), encoded by unknown gene.
- 2-Oxobutyrate + 2-Hydroxyethyl-ThPP <-> TPP + 2-Aceto-2-hydroxybutanoate in the cytosol_0. (S)-2-Aceto-2-hydroxybutanoate pyruvate-lyase (carboxylating) (EC 2.2.1.6), encoded by (kb|g.215939.CDS.1081) and (kb|g.215939.CDS.159).
- H2O + NAD + Aminoacetaldehyde -> NADH + Glycine + 2 H+ in the cytosol_0. aldehyde dehydrogenase (aminoacetaldehyde, NAD), encoded by kb|g.215939.CDS.3698.
- ATP + L-Tyrosine + L-Cysteine + 1-deoxy-D-xylulose5-phosphate -> H2O + CO2 + PPi + AMP + L-Alanine + 2 H+ + 4-Methyl-5--2-phosphoethyl-thiazole + 4-Hydroxy-benzylalcohol in the cytosol_0. thiazole phosphate synthesis, encoded by (kb|g.215939.CDS.4093 or kb|g.215939.CDS.1798 or kb|g.215939.CDS.3068) and (kb|g.215939.CDS.167) and (kb|g.215939.CDS.2958) and (kb|g.215939.CDS.23).
- ATP + BIOT + Apo-[propionyl-CoA-carboxylase (ATP-hydrolysing)] <-> PPi + AMP + H+ + Holo-[propionyl-CoA-carboxylase (ATP-hydrolysing)] in the cytosol_0. Biotin:apo-[propionyl-CoA:carbon-dioxide ligase (ADP-forming)] (EC 6.3.4.10), encoded by kb|g.215939.CDS.4079.
- ATP + CoA + fa6 -> PPi + AMP + fa6coa in the cytosol_0. FACOAL160(ISO) (EC 6.2.1.3), encoded by kb|g.215939.CDS.4020 or kb|g.215939.CDS.3669 or kb|g.215939.CDS.4435 or kb|g.215939.CDS.4964 or kb|g.215939.CDS.4691 or kb|g.215939.CDS.3368 or kb|g.215939.CDS.3835 or kb|g.215939.CDS.3097 or kb|g.215939.CDS.4501 or kb|g.215939.CDS.4121 or kb|g.215939.CDS.5166 or kb|g.215939.CDS.4820 or kb|g.215939.CDS.3330 or kb|g.215939.CDS.5109 or kb|g.215939.CDS.5074 or kb|g.215939.CDS.4578 or kb|g.215939.CDS.4001 or kb|g.215939.CDS.5084 or kb|g.215939.CDS.3402 or kb|g.215939.CDS.4902 or kb|g.215939.CDS.3002.
- fa6coa + 1-isohexadecanoyl-sn-glycerol 3-phosphate -> CoA + H+ + 1,2-diisohexadecanoyl-sn-glycerol 3-phosphate in the cytosol_0. isohexadecanoyl-1-acylglycerol-3-phosphate O-acyltransferase (EC 2.3.1.51), encoded by kb|g.215939.CDS.3829 or kb|g.215939.CDS.3737.
- CTP + 1,2-diisohexadecanoyl-sn-glycerol 3-phosphate <-> PPi + H+ + CDP-1,2-diisohexadecanoylglycerol in the cytosol_0. isohexadecanoyl-phosphatidate cytidylyltransferase (EC 2.7.7.41), encoded by kb|g.215939.CDS.4715.
- Glycerol-3-phosphate + CDP-1,2-diisohexadecanoylglycerol <-> CMP + Diisohexadecanoylphosphatidylglycerophosphate in the cytosol_0. isohexadecanoyl-CDPdiacylglycerol:sn-glycerol-3-phosphate 3-phosphatidyltransferase (EC 2.7.8.5), encoded by kb|g.215939.CDS.1515.
- ATP + 1,2-Diisohexadecanoyl-sn-glycerol <-> ADP + 1,2-diisohexadecanoyl-sn-glycerol 3-phosphate in the cytosol_0. isohexadecanoyl-Diacylglycerol kinase (EC 2.7.1.107), encoded by kb|g.215939.CDS.306.
- Glycerol-3-phosphate + fa6coa -> CoA + 1-isohexadecanoyl-sn-glycerol 3-phosphate in the cytosol_0. isohexadecanoyl-glycerol-3-phosphate O-acyltransferase (EC 2.3.1.15), encoded by (kb|g.215939.CDS.817) and (kb|g.215939.CDS.1381).
- CoA + 2 H+ + 14-methyl-pentadecanoyl-ACP <-> fa6coa + ACP in the cytosol_0. 14-methyl-pentadecanoyl-ACP:[acyl-carrier-protein] transferase (EC 2.3.1.0), encoded by kb|g.215939.CDS.3411 or kb|g.215939.CDS.3621 or kb|g.215939.CDS.3285 or kb|g.215939.CDS.3757 or kb|g.215939.CDS.1215.
- CoA + Myristoyl-ACP <-> Myristoyl-CoA + ACP in the cytosol_0. Acyl carrier protein acetyltransferase, encoded by kb|g.215939.CDS.3621 or kb|g.215939.CDS.3411 or kb|g.215939.CDS.3285 or kb|g.215939.CDS.3757 or kb|g.215939.CDS.1215.
- Glycerol-3-phosphate + Myristoyl-CoA -> CoA + 1-tetradecanoyl-sn-glycerol 3-phosphate in the cytosol_0. myristoyl-glycerol-3-phosphate O-acyltransferase (EC 2.3.1.15), encoded by (kb|g.215939.CDS.1381) and (kb|g.215939.CDS.817).
- H+ + Myristoyl-ACP + 1-tetradecanoyl-sn-glycerol 3-phosphate -> ACP + 1,2-ditetradecanoyl-sn-glycerol 3-phosphate in the cytosol_0. 1-tetradecanoyl-sn-glycerol 3-phosphate O-acyltransferase (n-C14:0) (EC 2.3.1.51), encoded by kb|g.215939.CDS.3829 or kb|g.215939.CDS.3737.
- CoA + H+ + Octodecanoyl-ACP <-> strcoa + ACP in the cytosol_0. stearyl-ACP:[acyl-carrier-protein] transferase (EC 2.3.1.3), encoded by kb|g.215939.CDS.3411 or kb|g.215939.CDS.3285 or kb|g.215939.CDS.3621 or kb|g.215939.CDS.3757 or kb|g.215939.CDS.1215.
- H+ + strcoa + 1-octadecanoyl-sn-glycerol 3-phosphate -> CoA + 1,2-dioctadecanoyl-sn-glycerol 3-phosphate in the cytosol_0. stearoyl-1-acylglycerol-3-phosphate O-acyltransferase (EC 2.3.1.51), encoded by kb|g.215939.CDS.3737 or kb|g.215939.CDS.3829.
- CTP + 1,2-dioctadecanoyl-sn-glycerol 3-phosphate <-> PPi + H+ + CDP-1,2-dioctadecanoylglycerol in the cytosol_0. CDP-diacylglycerol synthetase (n-C18:0) (EC 2.7.7.41), encoded by kb|g.215939.CDS.4715.
- Glycerol-3-phosphate + CDP-1,2-dioctadecanoylglycerol <-> CMP + Phosphatidylglycerophosphate dioctadecanoyl in the cytosol_0. Phosphatidylglycerol synthase (n-C18:0) (EC 2.7.8.5), encoded by kb|g.215939.CDS.1515.
- Phosphatidylglycerophosphate dioctadecanoyl + H2O -> Phosphate + H+ + Phosphatidylglycerol dioctadecanoyl in the cytosol_0. phosphatidylglycerol phosphate phosphatase (n-C18:0) (EC 3.1.3.27), encoded by unknown gene.
- 2 Phosphatidylglycerol dioctadecanoyl -> Stearoylcardiolipin (B. subtilis) + Glycerol in the cytosol_0. stearoyl-cardiolipin synthase, encoded by unknown gene.
- CDP-1,2-dioctadecanoylglycerol + L-Serine -> CMP + phosphatidylserine dioctadecanoyl + 2 H+ in the cytosol_0. Phosphatidylserine syntase (n-C18:0) (EC 2.7.8.8), encoded by unknown gene.
- 2 H+ + phosphatidylserine dioctadecanoyl -> phosphatidylethanolamine dioctadecanoyl + CO2 in the cytosol_0. Phosphatidylserine decarboxylase (n-C18:0) (EC 4.1.1.65), encoded by unknown gene.
- ATP + 1,2-Diacyl-sn-glycerol dioctadecanoyl <-> ADP + 1,2-dioctadecanoyl-sn-glycerol 3-phosphate in the cytosol_0. diacylglycerol kinase (n-C18:0) (EC 2.7.1.107), encoded by kb|g.215939.CDS.306.
- CoA + 2 H+ + 13-methyl-tetra-decanoyl-ACP <-> fa3coa + ACP in the cytosol_0. 13-methyl-tetra-decanoyl-ACP:[acyl-carrier-protein] transferase (EC 2.3.1.0), encoded by kb|g.215939.CDS.1215 or kb|g.215939.CDS.3411 or kb|g.215939.CDS.3621 or kb|g.215939.CDS.3285 or kb|g.215939.CDS.3757.
- Glycerol-3-phosphate + fa3coa -> CoA + 1-isopentadecanoyl-sn-glycerol 3-phosphate in the cytosol_0. isopentadecanoyl-glycerol-3-phosphate O-acyltransferase (EC 2.3.1.15), encoded by (kb|g.215939.CDS.817) and (kb|g.215939.CDS.1381).
- fa3coa + 1-isopentadecanoyl-sn-glycerol 3-phosphate -> CoA + H+ + 1,2-diisopentadecanoyl-sn-glycerol 3-phosphate in the cytosol_0. isopentadecanoyl-1-acylglycerol-3-phosphate O-acyltransferase (EC 2.3.1.51), encoded by kb|g.215939.CDS.3737 or kb|g.215939.CDS.3829.
- ATP + 1,2-Diisopentadecanoyl-sn-glycerol <-> ADP + 1,2-diisopentadecanoyl-sn-glycerol 3-phosphate in the cytosol_0. isopentadecanoyl-Diacylglycerol kinase (EC 2.7.1.107), encoded by kb|g.215939.CDS.306.
- CTP + 1,2-diisopentadecanoyl-sn-glycerol 3-phosphate <-> PPi + H+ + CDP-1,2-diisopentadecanoylglycerol in the cytosol_0. isopentadecanoyl-phosphatidate cytidylyltransferase (EC 2.7.7.41), encoded by kb|g.215939.CDS.4715.
- Glycerol-3-phosphate + CDP-1,2-diisopentadecanoylglycerol <-> CMP + Diisopentadecanoylphosphatidylglycerophosphate in the cytosol_0. isopentadecanoyl-CDPdiacylglycerol:sn-glycerol-3-phosphate 3-phosphatidyltransferase (EC 2.7.8.5), encoded by kb|g.215939.CDS.1515.
- 2-Methylbutyryl-CoA + ACP <-> CoA + H+ + 2-methylbutyryl-ACP in the cytosol_0. 2-methylbutanoyl-CoA:[acyl-carrier-protein] transferase (EC 2.3.1.0), encoded by kb|g.215939.CDS.3285 or kb|g.215939.CDS.3411 or kb|g.215939.CDS.3757 or kb|g.215939.CDS.3621 or kb|g.215939.CDS.1215.
- Malonyl-acyl-carrierprotein- + 2-methylbutyryl-ACP -> CO2 + ACP + 4-methyl-3-oxo-hexanoyl-ACP in the cytosol_0. 4-methyl-3-oxo-hexanoyl-ACP:malonyl-[acyl-carrier-protein] C-acyltransferase (decarboxylating) (EC 2.3.1.0), encoded by (kb|g.215939.CDS.1575) and (kb|g.215939.CDS.247 or kb|g.215939.CDS.4810 or kb|g.215939.CDS.793).
- Isobutyryl-CoA + ACP <-> CoA + H+ + isobutyryl-ACP in the cytosol_0. 2-methylpropionyl-CoA:[acyl-carrier-protein] transferase (EC 2.3.1.0), encoded by kb|g.215939.CDS.3411 or kb|g.215939.CDS.3285 or kb|g.215939.CDS.3621 or kb|g.215939.CDS.3757 or kb|g.215939.CDS.1215.
- Malonyl-acyl-carrierprotein- + isobutyryl-ACP -> CO2 + ACP + 4-methyl-3-oxo-pentanoyl-ACP in the cytosol_0. 2-methylpropionyl-ACP:malonyl-[acyl-carrier-protein] C-acyltransferase (decarboxylating) (EC 2.3.1.0), encoded by (kb|g.215939.CDS.247 or kb|g.215939.CDS.4810 or kb|g.215939.CDS.793) and (kb|g.215939.CDS.1575).
- CoA + 2 H+ + 14-methyl-hexa-decanoyl-ACP <-> fa12coa + ACP in the cytosol_0. 14-methyl-hexa-decanoyl-ACP:[acyl-carrier-protein] transferase (EC 2.3.1.0), encoded by kb|g.215939.CDS.3411 or kb|g.215939.CDS.3757 or kb|g.215939.CDS.3285 or kb|g.215939.CDS.3621 or kb|g.215939.CDS.1215.
- fa12coa + 1-anteisoheptadecanoyl-sn-glycerol 3-phosphate -> CoA + H+ + 1,2-dianteisoheptadecanoyl-sn-glycerol 3-phosphate in the cytosol_0. anteisoheptadecanoyl-1-acylglycerol-3-phosphate O-acyltransferase (EC 2.3.1.51), encoded by kb|g.215939.CDS.3737 or kb|g.215939.CDS.3829.
- ATP + 1,2-Dianteisoheptadecanoyl-sn-glycerol <-> ADP + 1,2-dianteisoheptadecanoyl-sn-glycerol 3-phosphate in the cytosol_0. anteisoheptadecanoyl-Diacylglycerol kinase (EC 2.7.1.107), encoded by kb|g.215939.CDS.306.
- CTP + 1,2-dianteisoheptadecanoyl-sn-glycerol 3-phosphate <-> PPi + H+ + CDP-1,2-dianteisoheptadecanoylglycerol in the cytosol_0. anteisoheptadecanoyl-phosphatidate cytidylyltransferase (EC 2.7.7.41), encoded by kb|g.215939.CDS.4715.
- Glycerol-3-phosphate + CDP-1,2-dianteisoheptadecanoylglycerol <-> CMP + Dianteisoheptadecanoylphosphatidylglycerophosphate in the cytosol_0. anteisoheptadecanoyl-CDPdiacylglycerol:sn-glycerol-3-phosphate 3-phosphatidyltransferase (EC 2.7.8.5), encoded by kb|g.215939.CDS.1515.
- Dianteisoheptadecanoylphosphatidylglycerophosphate + H2O -> Phosphate + Dianteisoheptadecanoylphosphatidylglycerol + H+ in the cytosol_0. anteisoheptadecanoyl-Phosphatidylglycerophosphate phosphohydrolase (EC 3.1.3.27), encoded by unknown gene.
- 2 Dianteisoheptadecanoylphosphatidylglycerol -> Glycerol + Anteisoheptadecanoylcardiolipin (B. subtilis) in the cytosol_0. anteisoheptadecanoyl-cardiolipin synthase, encoded by unknown gene.
- L-Serine + CDP-1,2-dianteisoheptadecanoylglycerol -> Dianteisoheptadecanoylphosphatidylserine + CMP + 2 H+ in the cytosol_0. anteisoheptadecanoyl-CDPdiacylglycerol-serine O-phosphatidyltransferase (EC 2.7.8.8), encoded by unknown gene.
- 2 H+ + Dianteisoheptadecanoylphosphatidylserine -> Dianteisoheptadecanoylphosphatidylethanolamine + CO2 in the cytosol_0. anteisoheptadecanoyl-phosphatidylserine decarboxylase (EC 4.1.1.65), encoded by unknown gene.
- Glycerol-3-phosphate + fa12coa -> CoA + 1-anteisoheptadecanoyl-sn-glycerol 3-phosphate in the cytosol_0. anteisoheptadecanoyl-glycerol-3-phosphate O-acyltransferase (EC 2.3.1.15), encoded by (kb|g.215939.CDS.1381) and (kb|g.215939.CDS.817).
- CoA + 2 H+ + 12-methyl-tetra-decanoyl-ACP <-> fa4coa + ACP in the cytosol_0. 12-methyl-tetra-decanoyl-ACP:[acyl-carrier-protein] transferase (EC 2.3.1.0), encoded by kb|g.215939.CDS.1215 or kb|g.215939.CDS.3621 or kb|g.215939.CDS.3411 or kb|g.215939.CDS.3285 or kb|g.215939.CDS.3757.
- Glycerol-3-phosphate + fa4coa -> CoA + 1-anteisopentadecanoyl-sn-glycerol 3-phosphate in the cytosol_0. anteisopentadecanoyl-glycerol-3-phosphate O-acyltransferase (EC 2.3.1.15), encoded by (kb|g.215939.CDS.1381) and (kb|g.215939.CDS.817).
- fa4coa + 1-anteisopentadecanoyl-sn-glycerol 3-phosphate -> CoA + H+ + 1,2-dianteisopentadecanoyl-sn-glycerol 3-phosphate in the cytosol_0. anteisopentadecanoyl-1-acylglycerol-3-phosphate O-acyltransferase (EC 2.3.1.51), encoded by kb|g.215939.CDS.3829 or kb|g.215939.CDS.3737.
- CTP + 1,2-dianteisopentadecanoyl-sn-glycerol 3-phosphate <-> PPi + H+ + CDP-1,2-dianteisopentadecanoylglycerol in the cytosol_0. anteisopentadecanoyl-phosphatidate cytidylyltransferase (EC 2.7.7.41), encoded by kb|g.215939.CDS.4715.
- Glycerol-3-phosphate + CDP-1,2-dianteisopentadecanoylglycerol <-> CMP + Dianteisopentadecanoylphosphatidylglycerophosphate in the cytosol_0. anteisopentadecanoyl-CDPdiacylglycerol:sn-glycerol-3-phosphate 3-phosphatidyltransferase (EC 2.7.8.5), encoded by kb|g.215939.CDS.1515.
- ATP + 1,2-Dianteisopentadecanoyl-sn-glycerol <-> ADP + 1,2-dianteisopentadecanoyl-sn-glycerol 3-phosphate in the cytosol_0. anteisopentadecanoyl-Diacylglycerol kinase (EC 2.7.1.107), encoded by kb|g.215939.CDS.306.
- CoA + 2 H+ + 12-methyl-tridecanoyl-ACP <-> fa1coa + ACP in the cytosol_0. 12-methyl-tridecanoyl-ACP:[acyl-carrier-protein] transferase (EC 2.3.1.0), encoded by kb|g.215939.CDS.3411 or kb|g.215939.CDS.3285 or kb|g.215939.CDS.3621 or kb|g.215939.CDS.3757 or kb|g.215939.CDS.1215.
- fa1coa + 1-isotetradecanoyl-sn-glycerol 3-phosphate -> CoA + H+ + 1,2-diisotetradecanoyl-sn-glycerol 3-phosphate in the cytosol_0. isotetradecanoyl-1-acylglycerol-3-phosphate O-acyltransferase (EC 2.3.1.51), encoded by kb|g.215939.CDS.3829 or kb|g.215939.CDS.3737.
- CTP + 1,2-diisotetradecanoyl-sn-glycerol 3-phosphate <-> PPi + H+ + CDP-1,2-diisotetradecanoylglycerol in the cytosol_0. isotetradecanoyl-phosphatidate cytidylyltransferase (EC 2.7.7.41), encoded by kb|g.215939.CDS.4715.
- Glycerol-3-phosphate + CDP-1,2-diisotetradecanoylglycerol <-> CMP + Diisotetradecanoylphosphatidylglycerophosphate in the cytosol_0. isotetradecanoyl-CDPdiacylglycerol:sn-glycerol-3-phosphate 3-phosphatidyltransferase (EC 2.7.8.5), encoded by kb|g.215939.CDS.1515.
- ATP + 1,2-Diisotetradecanoyl-sn-glycerol <-> ADP + 1,2-diisotetradecanoyl-sn-glycerol 3-phosphate in the cytosol_0. isotetradecanoyl-Diacylglycerol kinase (EC 2.7.1.107), encoded by kb|g.215939.CDS.306.
- Glycerol-3-phosphate + fa1coa -> CoA + 1-isotetradecanoyl-sn-glycerol 3-phosphate in the cytosol_0. isotetradecanoyl-glycerol-3-phosphate O-acyltransferase (EC 2.3.1.15), encoded by (kb|g.215939.CDS.817) and (kb|g.215939.CDS.1381).
- CoA + 2 H+ + 15-methyl-hexa-decanoyl-ACP <-> fa11coa + ACP in the cytosol_0. 15-methyl-hexa-decanoyl-ACP:[acyl-carrier-protein] transferase (EC 2.3.1.0), encoded by kb|g.215939.CDS.3411 or kb|g.215939.CDS.3285 or kb|g.215939.CDS.3621 or kb|g.215939.CDS.3757 or kb|g.215939.CDS.1215.
- Glycerol-3-phosphate + fa11coa -> CoA + 1-isoheptadecanoyl-sn-glycerol 3-phosphate in the cytosol_0. isoheptadecanoyl-glycerol-3-phosphate O-acyltransferase (EC 2.3.1.15), encoded by (kb|g.215939.CDS.1381) and (kb|g.215939.CDS.817).
- fa11coa + 1-isoheptadecanoyl-sn-glycerol 3-phosphate -> CoA + H+ + 1,2-diisoheptadecanoyl-sn-glycerol 3-phosphate in the cytosol_0. isoheptadecanoyl-1-acylglycerol-3-phosphate O-acyltransferase (EC 2.3.1.51), encoded by kb|g.215939.CDS.3737 or kb|g.215939.CDS.3829.
- ATP + 1,2-Diisoheptadecanoyl-sn-glycerol <-> ADP + 1,2-diisoheptadecanoyl-sn-glycerol 3-phosphate in the cytosol_0. isoheptadecanoyl-Diacylglycerol kinase (EC 2.7.1.107), encoded by kb|g.215939.CDS.306.
- CTP + 1,2-diisoheptadecanoyl-sn-glycerol 3-phosphate <-> PPi + H+ + CDP-1,2-diisoheptadecanoylglycerol in the cytosol_0. isoheptadecanoyl-phosphatidate cytidylyltransferase (EC 2.7.7.41), encoded by kb|g.215939.CDS.4715.
- Glycerol-3-phosphate + CDP-1,2-diisoheptadecanoylglycerol <-> CMP + Diisoheptadecanoylphosphatidylglycerophosphate in the cytosol_0. isoheptadecanoyl-CDPdiacylglycerol:sn-glycerol-3-phosphate 3-phosphatidyltransferase (EC 2.7.8.5), encoded by kb|g.215939.CDS.1515.
- H2O + Diisoheptadecanoylphosphatidylglycerophosphate -> H+ + Diisoheptadecanoylphosphatidylglycerol + Phosphate in the cytosol_0. isoheptadecanoyl-Phosphatidylglycerophosphate phosphohydrolase (EC 3.1.3.27), encoded by unknown gene.
- 2 Diisoheptadecanoylphosphatidylglycerol -> Isoheptadecanoylcardiolipin (B. subtilis) + Glycerol in the cytosol_0. isoheptadecanoyl-cardiolipin synthase, encoded by unknown gene.
- CDP-1,2-diisoheptadecanoylglycerol + L-Serine -> CMP + Diisoheptadecanoylphosphatidylserine + 2 H+ in the cytosol_0. isoheptadecanoyl-CDPdiacylglycerol-serine O-phosphatidyltransferase (EC 2.7.8.8), encoded by unknown gene.
- Diisoheptadecanoylphosphatidylserine + 2 H+ -> CO2 + Diisoheptadecanoylphosphatidylethanolamine in the cytosol_0. isoheptadecanoyl-phosphatidylserine decarboxylase (EC 4.1.1.65), encoded by unknown gene.
- Isovaleryl-CoA + ACP <-> CoA + H+ + isovaleryl-ACP in the cytosol_0. 3-methylbutanoyl-CoA:[acyl-carrier-protein] transferase (EC 2.3.1.0), encoded by kb|g.215939.CDS.1215 or kb|g.215939.CDS.3285 or kb|g.215939.CDS.3411 or kb|g.215939.CDS.3757 or kb|g.215939.CDS.3621.
- Malonyl-acyl-carrierprotein- + isovaleryl-ACP -> CO2 + ACP + 5-methyl-3-oxo-hexanoyl-ACP in the cytosol_0. 3-methylbutanoyl-ACP:malonyl-[acyl-carrier-protein] C-acyltransferase (decarboxylating) (EC 2.3.1.0), encoded by (kb|g.215939.CDS.247 or kb|g.215939.CDS.793 or kb|g.215939.CDS.4810) and (kb|g.215939.CDS.1575).
- NADPH + H+ + 5-methyl-3-oxo-hexanoyl-ACP <-> NADP + 5-methyl-3-hydroxy-hexanoyl-ACP in the cytosol_0. 5-methyl-3-oxo-hexanoyl-ACP:NADP+ oxidoreductase (EC 1.1.1.0), encoded by kb|g.215939.CDS.216 or kb|g.215939.CDS.2776 or kb|g.215939.CDS.4540 or kb|g.215939.CDS.5057 or kb|g.215939.CDS.3546.
- 5-methyl-3-hydroxy-hexanoyl-ACP <-> H2O + 5-methyl-trans-hex-2-enoyl-ACP in the cytosol_0. 5-methyl-3-hydroxy-hexanoyl-ACP hydro-lyase (EC 4.2.1.0), encoded by kb|g.215939.CDS.2194.
- NADH + H+ + 5-methyl-trans-hex-2-enoyl-ACP -> NAD + 5-methyl-hexanoyl-ACP in the cytosol_0. 5-methyl-trans-hex-2-enoyl-ACP:NAD+ oxidoreductase (A-specific) (EC 1.3.1.0), encoded by kb|g.215939.CDS.4024.
- Malonyl-acyl-carrierprotein- + 5-methyl-hexanoyl-ACP -> CO2 + ACP + 7-methyl-3-oxo-octanoyl-ACP in the cytosol_0. 5-methyl-hexanoyl-ACP:malonyl-[acyl-carrier-protein] C-acyltransferase (decarboxylating) (EC 2.3.1.0), encoded by (kb|g.215939.CDS.247 or kb|g.215939.CDS.793 or kb|g.215939.CDS.4810) and (kb|g.215939.CDS.1575).
- NADPH + H+ + 7-methyl-3-oxo-octanoyl-ACP <-> NADP + 7-methyl-3-hydroxy-octanoyl-ACP in the cytosol_0. 7-methyl-3-oxo-octanoyl-ACP:NADP+ oxidoreductase (EC 1.1.1.0), encoded by kb|g.215939.CDS.216 or kb|g.215939.CDS.2776 or kb|g.215939.CDS.3546 or kb|g.215939.CDS.4540 or kb|g.215939.CDS.5057.
- 7-methyl-3-hydroxy-octanoyl-ACP <-> H2O + 7-methyl-trans-oct-2-enoyl-ACP in the cytosol_0. 7-methyl-3-hydroxy-octanoyl-ACP hydro-lyase (EC 4.2.1.0), encoded by kb|g.215939.CDS.2194.
- NADH + H+ + 7-methyl-trans-oct-2-enoyl-ACP -> NAD + 7-methyl-octanoyl-ACP in the cytosol_0. 7-methyl-trans-oct-2-enoyl-ACP:NAD+ oxidoreductase (A-specific) (EC 1.3.1.0), encoded by kb|g.215939.CDS.4024.
- Malonyl-acyl-carrierprotein- + 7-methyl-octanoyl-ACP -> CO2 + ACP + 9-methyl-3-oxo-decanoyl-ACP in the cytosol_0. 7-methyl-octanoyl-ACP:malonyl-[acyl-carrier-protein] C-acyltransferase (decarboxylating) (EC 2.3.1.0), encoded by (kb|g.215939.CDS.1575) and (kb|g.215939.CDS.247 or kb|g.215939.CDS.793 or kb|g.215939.CDS.4810).